1578165.6 (emmamglass/ProbioticsAndWomensHealth): Riboflavin metabolism
Organism: Mycobacteroides saopaulense
10 reactions and 10 genes.
The model file names no subsystems; reactions are grouped by the subsystem or pathway that their identifiers have in BiGG, VMH, KEGG or MetaCyc, so a group may be only a fragment of its pathway.
The model names genes by KEGG entries, such as arn:CGK93_10245. These are probably homologs, not this organism's own genes.

- 3 H2O + GTP → Formate + 2,5-Diamino-6-(5'-phosphoribosylamino)-4-pyrimidineone + PPi + 3 H+ in the cytosol. GTP 7,8-8,9-dihydrolase (diphosphate-forming) (EC 3.5.4.25), encoded by arn:CGK93_10245 or msao:MYCSP_12450.
- H2O + H+ + 2,5-Diamino-6-(5'-phosphoribosylamino)-4-pyrimidineone → NH3 + 5-Amino-6--5-phosphoribosylaminouracil in the cytosol. 2,5-Diamino-6-hydroxy-4-(5-phosphoribosylamino)-pyrimidine 2-aminohydrolase (EC 3.5.4.26), encoded by msao:MYCSP_12510.
- NADP + 5-Amino-6--5-phosphoribitylaminouracil ⇌ 5-Amino-6--5-phosphoribosylaminouracil + NADPH + H+ in the cytosol. 5-Amino-6-(5-Phosphoribitylamino)Uracil:Nadp+ 1'-Oxidoreductase (EC 1.1.1.193), encoded by sco:SCO6058 or msao:MYCSP_12510.
- 5-Amino-6--5-phosphoribitylaminouracil + H2O → Phosphate + 4--1-D-Ribitylamino-5-aminouracil in the cytosol. 5-amino-6-(5-phosphoribitylamino)uracil phosphatase (EC 3.1.3.-, 3.1.3.104), encoded by tum:CBW65_01075.
- 4--1-D-Ribitylamino-5-aminouracil + 3-4-dihydroxy-2-butanone4-phosphate → 6-7-Dimethyl-8--1-D-ribityllumazine + 2 H2O + Phosphate + H+ in the cytosol. 5-amino-6-(D-ribitylamino)uracil butanedionetransferase (EC 2.5.1.78), encoded by msao:MYCSP_12445.
- H+ + 2 6-7-Dimethyl-8--1-D-ribityllumazine → Riboflavin + 4--1-D-Ribitylamino-5-aminouracil in the cytosol. 6,7-Dimethyl-8-(1-D-ribityl)lumazine:6,7-dimethyl-8-(1-D-ribityl) (EC 2.5.1.9), encoded by msao:MYCSP_12455.
- Riboflavin + ATP ⇌ ADP + FMN in the cytosol. ATP:riboflavin 5'-phosphotransferase (EC 2.7.1.26), encoded by clo:HMPREF0868_0253 or sbr:SY1_23010 or msao:MYCSP_14110.
- ATP + FMN → PPi + FAD in the cytosol. ATP:FMN adenylyltransferase (EC 2.7.7.2), encoded by clo:HMPREF0868_0253 or sbr:SY1_23010 or msao:MYCSP_14110.
- D-Ribulose5-phosphate → Formate + H+ + 3-4-dihydroxy-2-butanone4-phosphate in the cytosol. 3,4-Dihydroxy-2-butanone 4-phosphate synthase (EC 4.1.99.12), encoded by msao:MYCSP_12450.
- O2 + 2 Quinol → 2 Chinone + 2 H2O in the cytosol. Hydroquinone:oxygen oxidoreductase (EC 1.14.18.1), no gene assigned.

Genes: arn:CGK93_10245, msao:MYCSP_12450, clo:HMPREF0868_0253, sbr:SY1_23010, msao:MYCSP_14110, msao:MYCSP_12445, tum:CBW65_01075, sco:SCO6058, msao:MYCSP_12510, msao:MYCSP_12455